MapMan bin: RNA biosynthesis > RNA polymerase II-dependent transcription > transcription co-activation > TFIId complex > component HAF/TAF1
Species: Pisum sativum
Database: MapMan bin assignment (PLAZA 5.0)
Identifier: 15.3.4.2.2
Parent bin: RNA biosynthesis > RNA polymerase II-dependent transcription > transcription co-activation > TFIId complex

Genes assigned to this bin (1):
- Psat2g142560
